MapMan bin: RNA processing > RNA modification > thiolation > CTU1-URM1 pathway > mercaptopyruvate sulfurtransferase (MST/RDH)
Species: Digitaria exilis
Database: MapMan bin assignment (PLAZA 5.0)
Identifier: 16.5.5.1.1
Parent bin: RNA processing > RNA modification > thiolation > CTU1-URM1 pathway

Genes assigned to this bin (3):
- Dexi1A01G0005200
- DexiUA01G0026020
- Dexi3B01G0036640
